Amino sugar and nucleotide sugar metabolism in Ovis aries
Subsystem of 9940 (GEMsforTrophicLevels), a genome-scale metabolic model of Ovis aries. It holds 38 reactions and 30 genes.

reaction | equation | compartment | EC | gene rule | PMID
HMR_3986 | 2 chitin-component + H2O -> chitobiose | extracellular | - | CHIA | 17267599
HMR_3988 | chitobiose + H2O -> 2 N-acetylglucosamine | lysosome | 3.2.1.52 | HEXA or ENSOARG00020021358 or HEXD | 10481922, 2423070, 6219664, 758959
UDP-D-Glucuronate Carboxy-Lyase (UDP-D-Xylose-Forming) | H+ + UDP-glucuronate -> CO2 + UDP-xylose | endoplasmic reticulum | 4.1.1.35 | UXS1 | 11877387
HMR_4494 | ATP + glucosamine -> ADP + glucosamine-6-phosphate + H+ | cytosol | 2.7.1.1 | HK2 or GCK or HKDC1 or HK1 or HK3 | 16906315, 7061426, 7150652, 8717435
HMR_4299 | glucosamine-6-phosphate + H2O -> fructose-6-phosphate + H+ + NH3 | cytosol | 3.5.99.6 | GNPDA1 | 10481053, 12965206, 14484386, 7577655
HMR_4300 | fructose-6-phosphate + glutamine -> glucosamine-6-phosphate + glutamate | cytosol | 2.6.1.16 | GFPT1 or GFPT2 | 10806197, 1247594
HMR_4628 | acetyl-CoA + glucosamine-6-phosphate -> CoA + H+ + N-acetylglucosamine-6-phosphate | cytosol | 2.3.1.4 | GNPNAT1 | 10777580, 13428743, 2390284
HMR_4629 | H2O + N-acetylglucosamine-6-phosphate -> acetate + glucosamine-6-phosphate | cytosol | 3.5.1.25 | AMDHD2 | -
HMR_4631 | N-acetylglucosamine-6-phosphate -> N-acetylglucosamine-1-phosphate | cytosol | 5.4.2.3 | PGM3 | 11004509, 1149741
HMR_4158 | H+ + N-acetylglucosamine-1-phosphate + UTP -> PPi + UDP-N-acetylglucosamine | cytosol | 2.7.7.23 | UAP1 or UAP1L1 | 6303311
HMR_4159 | UDP-N-acetyl-D-galactosamine <-> UDP-N-acetylglucosamine | cytosol | 5.1.3.7 | GALE | 11841944, 2820646, 656081
HMR_4526 | H2O + UDP-N-acetylglucosamine -> H+ + N-acetyl-D-mannosamine + UDP | cytosol | 5.1.3.14 | GNE | 10431835, 15748884, 3740419, 4337336, 5063602, 5417402, 9305887, 9305888
HMR_4527 | N-acetyl-D-mannosamine <-> N-acetylglucosamine | cytosol | 5.1.3.8 | RENBP | 10502668, 11098137, 3977862, 3995085, 6303311, 9990133
HMR_4524 | ATP + N-acetylglucosamine -> ADP + H+ + N-acetylglucosamine-6-phosphate | cytosol | 2.7.1.59 | NAGK | 10824116, 9523722
HMR_4528 | ATP + N-acetyl-D-mannosamine -> ADP + H+ + N-acetylmannosamine-6-phosphate | cytosol | 2.7.1.60 | GNE | 10431835, 6303311
HMR_4529 | H2O + N-acetylmannosamine-6-phosphate + PEP -> N-acetylneuraminate-9-phosphate + Pi | cytosol | 2.5.1.56, 2.5.1.57 | NANS | 10749855, 11886839, 3977862, 6093772
HMR_4530 | H2O + N-acetylneuraminate-9-phosphate -> N-acetylneuraminate + Pi | cytosol | 3.1.3.29 | NANP | 16237198, 6093772, 6651781
HMR_4531 | H+ + N-acetylneuraminate + NADH + O2 -> H2O + NAD+ + neungc | cytosol | 1.14.18.2 | - | 11522391, 12192086
HMR_4532 | CMP-neuNGc + PPi <-> CTP + neungc | cytosol | 2.7.7.43 | CMAS | 1577759, 422125, 4288894, 4803836, 9689047
HMR_8377 | CTP + N-acetylneuraminate -> CMP-N-acetylneuraminate + PPi | cytosol | 2.7.7.43 | CMAS | -
HMR_8373 | N-acetyl-D-mannosamine + pyruvate <-> N-acetylneuraminate | cytosol | - | ENSOARG00020003643 or ENSOARG00020023185 | -
HMR_4525 | H2O + UDP-N-acetylglucosamine -> H+ + N-acetyl-D-mannosamine + UDP | endoplasmic reticulum | 5.1.3.14 | GNE | 10431835, 15748884, 3740419, 4337336, 5063602, 5417402, 9305887, 9305888
HMR_4533 | CMP-neuNGc + H2O + NAD+ -> CMP-N-acetylneuraminate + H+ + NADH + O2 | cytosol | 1.14.18.2 | - | 11211935, 2249689, 8112313
HMR_4534 | CMP-neuNGc + H2O + NADP+ -> CMP-N-acetylneuraminate + H+ + NADPH + O2 | cytosol | 1.14.18.2 | - | 10052592, 1964451, 2249689
HMR_4536 | CMP-N-acetylneuraminate + PPi <-> CTP + N-acetylneuraminate | nucleus | 2.7.7.43 | CMAS | 6084482, 9689047
HMR_7696 | dTTP + glucose-1-phosphate + H+ -> dTDP-glucose + PPi | cytosol | - | - | -
HMR_7697 | dTDP-glucose -> 4,6-dideoxy-4-oxo-dTDP-D-glucose + H2O | cytosol | 4.2.1.46 | TGDS | -
HMR_8674 | 4,6-dideoxy-4-oxo-dTDP-D-glucose -> dTDP-4-dehydro-6-deoxy-L-mannose | cytosol | - | - | -
HMR_8675 | dTDP-4-dehydro-6-deoxy-L-mannose + H+ + NADPH -> dTDP-6-deoxy-L-mannose + NADP+ | cytosol | - | - | -
HMR_7698 | dTDP-galactose <-> dTDP-glucose | cytosol | 5.1.3.2 | GALE | -
HMR_8366 | ATP + N-acetylgalactosamine -> ADP + H+ + N-acetylgalactosamine-1-phosphate | cytosol | - | - | -
HMR_8368 | H+ + N-acetylgalactosamine-1-phosphate + UTP -> PPi + UDP-N-acetyl-D-galactosamine | cytosol | - | - | -
HMR_8367 | ITP + N-acetylgalactosamine -> H+ + IDP + N-acetylgalactosamine-1-phosphate | cytosol | - | - | -
HMR_8371 | H2O + mannose-6-phosphate + PEP -> 3-deoxy-D-glycero-D-galacto-2-nonulosonic acid-9-phosphate + Pi | cytosol | - | NANS | -
HMR_8372 | 3-deoxy-D-glycero-D-galacto-2-nonulosonic acid-9-phosphate + H2O -> 3-deoxy-D-glycero-D-galacto-2-nonulosonic acid + Pi | cytosol | - | - | -
HMR_8375 | chitin-component + H2O -> N-acetylglucosamine | cytosol | 3.2.1.14 | CHI3L1 or MANSC1 or CHIA | -
HMR_8376 | chitin-component + H2O -> N-acetylglucosamine | extracellular | 3.2.1.14 | CHIA | -
HMR_8672 | H+ + UDP-glucuronate -> CO2 + UDP-xylose | Golgi apparatus | 4.1.1.35 | UXS1 | -

Genes: CHIA, HEXA, ENSOARG00020021358, HEXD, UXS1, UAP1, UAP1L1, GALE, GNPDA1, GFPT1, GFPT2, HK2, GCK, HKDC1, HK1, HK3, NAGK, GNE, RENBP, NANS, NANP, CMAS, GNPNAT1, AMDHD2, PGM3, TGDS, ENSOARG00020003643, ENSOARG00020023185, CHI3L1, MANSC1